UMP biosynthesis via de novo pathway in Helicobacter ailurogastricus

Class: Pyrimidine metabolism. Proteins placed by automatic annotation (unreviewed entries).

Sub-pathway: (S)-dihydroorotate from bicarbonate
Step 1 of 3: carbamoyl-phosphate synthase (glutamine-hydrolyzing) (EC 6.3.5.5); glutaminase (EC 3.5.1.2). Genes: carA (HAL011_05990, A0A0K2XDT5)
  hydrogencarbonate + L-glutamine + 2 ATP + H2O = carbamoyl phosphate + L-glutamate + 2 ADP + phosphate + 2 H(+) [RHEA:18633]
  L-glutamine + H2O = L-glutamate + NH4(+) [RHEA:15889]
Step 1 of 3: carbamoyl-phosphate synthase (glutamine-hydrolyzing) (EC 6.3.5.5); carbamoyl-phosphate synthase (ammonia) (EC 6.3.4.16). Genes: HAL011_13400 (A0A0K2X9S1)
  hydrogencarbonate + L-glutamine + 2 ATP + H2O = carbamoyl phosphate + L-glutamate + 2 ADP + phosphate + 2 H(+) [RHEA:18633]
  hydrogencarbonate + NH4(+) + 2 ATP = carbamoyl phosphate + 2 ADP + phosphate + 2 H(+) [RHEA:18029]
Step 2 of 3: aspartate carbamoyltransferase (EC 2.1.3.2). Genes: pyrB (HAL011_05230, A0A0K2X2M8)
  carbamoyl phosphate + L-aspartate = N-carbamoyl-L-aspartate + phosphate + H(+) [RHEA:20013]
Step 3 of 3: dihydroorotase (EC 3.5.2.3). Genes: pyrC (HAL011_08440, A0A0K2X433)
  (S)-dihydroorotate + H2O = N-carbamoyl-L-aspartate + H(+) [RHEA:24296]

Sub-pathway: orotate from (S)-dihydroorotate (quinone route)
Step 1 of 1: dihydroorotate dehydrogenase (quinone) (EC 1.3.5.2). Genes: HAL011_00320 (A0A0K2XC74)
  (S)-dihydroorotate + a quinone = orotate + a quinol [RHEA:30187]

Sub-pathway: UMP from orotate
Step 1 of 2: orotate phosphoribosyltransferase (EC 2.4.2.10). Genes: pyrE (HAL011_00350, A0A0K2X4A9)
  orotidine 5'-phosphate + diphosphate = orotate + 5-phospho-alpha-D-ribose 1-diphosphate [RHEA:10380]
Step 2 of 2: orotidine-5'-phosphate decarboxylase (EC 4.1.1.23). Genes: pyrF (HAL011_00770, A0A0K2XDQ1)
  orotidine 5'-phosphate + H(+) = UMP + CO2 [RHEA:11596]
